One subsystem of EMBL GEMs Dietzia maris DSM 43672, a genome-scale metabolic model of Dietzia maris DSM 43672: 3 reactions and 1 gene.
The model file names no subsystems; reactions are grouped by the subsystem or pathway that their identifiers have in BiGG, VMH, KEGG or MetaCyc, so a group may be only a fragment of its pathway.

reaction | equation | compartment | EC | gene rule | PMID
FMN reductase  NADPH dependent | FMN + H+ + NADPH => NADP+ + Flavin mononucleotide reduced | cytosol | - | - | -
NADH dehydrogenase  Menaquinone 7  no proton | H+ + NADH + Menaquinone 7 => NAD+ + Menaquinol 7 | cytosol | - | WP_061915871.1 | -
Nitrate reductase | 2 H+ [cytosol] + Nitrate [cytosol] + Menaquinol 7 [cytosol] => H2O [cytosol] + Nitrite [cytosol] + 2 H+ [extracellular space] + Menaquinone 7 [cytosol] | several | - | - | -

Subsystem: Membrane bioenergetics